Organism: Rathayibacter oskolensis. Proteins placed by automatic annotation (unreviewed entries).

Sub-pathway: thiamine diphosphate from thiamine phosphate
Step 1 of 1: thiamine-phosphate kinase (EC 2.7.4.16). Genes: thiL (SAMN06295885_1112, A0A1X7NCI1)
  thiamine phosphate + ATP = thiamine diphosphate + ADP [RHEA:15913]

Pathway: thiamine diphosphate biosynthesis (cofactor biosynthesis) in Rathayibacter oskolensis.
